MapMan bin: Nucleotide metabolism > purines > catabolism > ureidoglycolate amidohydrolase
Species: Zoysia japonica ssp. nagirizaki
Database: MapMan bin assignment (PLAZA 5.0)
Identifier: 6.1.5.10
Parent bin: Nucleotide metabolism > purines > catabolism

Genes assigned to this bin (1):
- Zjn_sc00038.1.g03630.1.am.mkhc
